One subsystem of EMBL GEMs Cellvibrio mixtus subsp mixtus J3 8, a genome-scale metabolic model of Cellvibrio mixtus subsp mixtus J3 8: 13 reactions and 20 genes.
The model file names no subsystems; reactions are grouped by the subsystem or pathway that their identifiers have in BiGG, VMH, KEGG or MetaCyc, so a group may be only a fragment of its pathway.

1. Alanyl aminopeptidase (cys-gly), EC 3.4.13.18
   Cys-Gly + H2O => L-Cysteine + Glycine  (cytosol)
   Genes: WP_039914175.1 or WP_052417322.1 or WP_084128150.1

2. Cysteine synthase  Thiosulfate, EC 2.5.1.47, 2.5.1.49, 4.2.99.8
   O-Acetyl-L-serine + Reduced thioredoxin + Thiosulfate <=> Acetate + L-Cysteine + H+ + Sulfite + Oxidized thioredoxin  (cytosol)
   Genes: WP_039911839.1

3. Cysteine desulfurase
   L-Cysteine => L-Alanine + Sulfur  (cytosol)
   Genes: WP_039914175.1

4. Sulfite reductase  NADPH2, EC 1.8.1.2
   5 H+ + 3 Nicotinamide adenine dinucleotide phosphate - reduced + Sulfite => 3 H2O + Hydrogen sulfide + 3 Nicotinamide adenine dinucleotide phosphate  (cytosol)
   Genes: WP_039913489.1

5. Cysteine synthase, EC 2.5.1.65
   O-Acetyl-L-serine + Hydrogen sulfide => Acetate + L-Cysteine + H+  (cytosol)
   Genes: WP_039911839.1 or WP_039916423.1

6. Cysteine synthase, EC 2.5.1.47, 2.5.1.65
   O-Acetyl-L-serine + Hydrogen sulfide => Acetate + L-Cysteine  (cytosol)
   Genes: WP_039911839.1

7. Sulfate adenyltransferase, EC 2.7.7.4
   ATP + GTP + H2O + Sulfate => Adenosine 5'-phosphosulfate + GDP + Phosphate + Diphosphate  (cytosol)
   Genes: WP_039916434.1 or (WP_039913837.1 and WP_039913839.1)

8. Adenylyl-sulfate kinase, EC 2.7.1.25
   Adenosine 5'-phosphosulfate + ATP => ADP + H+ + 3'-Phosphoadenylyl sulfate  (cytosol)
   Genes: WP_052417079.1 or WP_084128357.1

9. Phosphoadenylyl-sulfate reductase (thioredoxin), EC 1.8.4.8
   3'-Phosphoadenylyl sulfate + Reduced thioredoxin => 2 H+ + Adenosine 3',5'-bisphosphate + Sulfite + Oxidized thioredoxin  (cytosol)
   Genes: WP_039912648.1 or WP_039915411.1

10. 3',5'-bisphosphate nucleotidase, EC 3.1.3.7
   H2O + Adenosine 3',5'-bisphosphate => AMP + Phosphate  (cytosol)
   Genes: WP_039912345.1

11. Phosphoadenylyl-sulfate reductase (glutaredoxin), EC 1.8.4.8
   Glutaredoxin (reduced) + 3'-Phosphoadenylyl sulfate => Glutaredoxin (oxidized) + 2 H+ + Adenosine 3',5'-bisphosphate + Sulfite  (cytosol)
   Genes: WP_039918057.1 or WP_039918318.1

12. Serine O-acetyltransferase, EC 2.3.1.30
   Acetyl-CoA + L-Serine <=> O-Acetyl-L-serine + Coenzyme A  (cytosol)
   Genes: WP_039912191.1 or WP_039912395.1 or WP_039915396.1

13. O-acetyl-L-serine sulfhydrylase, EC 2.5.1.47
   O-Acetyl-L-serine + Thiosulfate => Acetate + S-Sulfo-L-cysteine  (cytosol)
   Genes: WP_039911839.1 or WP_039913882.1

Genes: WP_052417079.1, WP_084128357.1, WP_039911839.1, WP_039914175.1, WP_052417322.1, WP_084128150.1, WP_039912345.1, WP_039916423.1, WP_039912648.1, WP_039915411.1, WP_039918057.1, WP_039918318.1, WP_039916434.1, WP_039913837.1, WP_039913839.1, WP_039912191.1, WP_039912395.1, WP_039915396.1, WP_039913882.1, WP_039913489.1

Subsystem: Cysteine Metabolism